Organism: Penicillium decumbens. Proteins placed by automatic annotation (unreviewed entries).

Other members. Genes: PENDEC_c035G01490 (A0A1V6NV15), PENDEC_c013G04579 (A0A1V6PB06), PENDEC_c003G04453 (A0A1V6PID9)

Pathway: oxidative phosphorylation (energy metabolism) in Penicillium decumbens.
